Organism: Kribbella soli. Proteins placed by automatic annotation (unreviewed entries).

Sub-pathway: L-glutamate from L-proline
Step 1 of 2: proline dehydrogenase (EC 1.5.5.2). Genes: E0H45_18335 (A0A4R0HJG1), E0H45_07210 (A0A4R0HK13)
  L-proline + a quinone = (S)-1-pyrroline-5-carboxylate + a quinol + H(+) [RHEA:23784]
Step 2 of 2: L-glutamate gamma-semialdehyde dehydrogenase (EC 1.2.1.88). Genes: pruA (E0H45_41620, A0A4V6N3F5)
  L-glutamate 5-semialdehyde + NAD(+) + H2O = L-glutamate + NADH + 2 H(+) [RHEA:30235]

Pathway: L-proline degradation into L-glutamate (amino-acid degradation) in Kribbella soli.
